Disease: Osteoarthritis with Mild Chondrodysplasia
Species: Mus musculus
Database: Rat Genome Database disease ontology annotations
Identifier: DOID:9001210
Synonyms: Namaqualand hip dysplasia; NHD; OSCDP; SPONDYLOEPIPHYSEAL DYSPLASIA, NAMAQUALAND TYPE
Parent terms: is a osteochondrodysplasia; is a osteoarthritis
Evidence codes: ISO sequence orthology

Genes annotated directly (1):
- Col2a1 (collagen, type II, alpha 1): ISO from CTD; ISO from OMIM; ISO from ClinVar PMID:10372559
